A KEGG organism pathway
Organism: Microbacterium elymi (Prokaryotes > Bacteria > Actinomycetota > Microbacterium)
Derived from the reference map by orthology, which does not show that the pathway is active here.
Only part of this genome's gene assignments is listed here.

Reactions:
Chorismate <=> Isochorismate (R01717, EC 5.4.4.2). Catalysed by isochorismate synthase: L2X98_30830.
(1R,6R)-6-Hydroxy-2-succinylcyclohexa-2,4-diene-1-carboxylate => 2-Succinylbenzoate. 2-Succinylbenzoate + H2O <=> (1R,6R)-6-Hydroxy-2-succinylcyclohexa-2,4-diene-1-carboxylate (R04031, EC 4.2.1.113). Catalysed by o-succinylbenzoate synthase: menC (L2X98_23860).
2-Succinylbenzoyl-CoA <=> 1,4-Dihydroxy-2-naphthoyl-CoA. 2-Succinylbenzoyl-CoA <=> 1,4-Dihydroxy-2-naphthoyl-CoA + H2O (R07263, EC 4.1.3.36). Catalysed by naphthoate synthase: L2X98_30770.
2-Methoxy-6-all-trans-polyprenyl-1,4-benzoquinol => 5-Methoxy-2-methyl-3-(all-trans-polyprenyl)benzene-1,4-diol. S-Adenosyl-L-methionine + 2-Methoxy-6-all-trans-polyprenyl-1,4-benzoquinol <=> S-Adenosyl-L-homocysteine + 5-Methoxy-2-methyl-3-(all-trans-polyprenyl)benzene-1,4-diol (R09737, EC 2.1.1.201). Catalysed by demethylmenaquinone methyltransferase / 2-methoxy-6-polyprenyl-1,4-benzoquinol methylase: L2X98_01150.
1,4-Dihydroxy-2-naphthoate + all-trans-Polyprenyl diphosphate => Demethylmenaquinol. all-trans-Polyprenyl diphosphate + 1,4-Dihydroxy-2-naphthoate <=> Demethylmenaquinol + Diphosphate + CO2 (R10757, EC 2.5.1.74). Catalysed by 1,4-dihydroxy-2-naphthoate polyprenyltransferase: L2X98_30780.
Demethylmenaquinol => Menaquinol. Demethylmenaquinol + S-Adenosyl-L-methionine <=> Menaquinol + S-Adenosyl-L-homocysteine (R09736, EC 2.1.1.163). Catalysed by demethylmenaquinone methyltransferase / 2-methoxy-6-polyprenyl-1,4-benzoquinol methylase: L2X98_01150.
2-Polyprenyl-6-methoxy-1,4-benzoquinone + S-Adenosyl-L-methionine <=> 2-Polyprenyl-3-methyl-6-methoxy-1,4-benzoquinone + S-Adenosyl-L-homocysteine (R08774). Catalysed by demethylmenaquinone methyltransferase / 2-methoxy-6-polyprenyl-1,4-benzoquinol methylase: L2X98_01150.

This pathway is Ubiquinone and other terpenoid-quinone biosynthesis - Microbacterium elymi.
KEGG pathway mely00130
Class: Metabolism > Metabolism of cofactors and vitamins

Ubiquinone (UQ), also called coenzyme Q, and plastoquinone (PQ) are electron carriers in oxidative phosphorylation and photosynthesis, respectively. The quinoid nucleus of ubiquinone is derived from the shikimate pathway; 4-hydroxybenzoate is directly formed from chorismate in bacteria, while it can be formed from either chorismate or tyrosine in yeast. The following biosynthesis of terpenoid moiety involves reactions of prenylation, decarboxylation, and three hydroxylations alternating with three methylations. The order of these reactions are somewhat different between bacteria and yeast. Phylloquinone (vitamin K1), menaquinone (vitamin K2), and tocopherol (vitamin E) are fat-soluble vitamins. Phylloquinone is a compound present in all photosynthetic plants serving as a cofactor for photosystem I-mediated electron transport. Menaquinone is an obligatory component of the electron-transfer pathway in bacteria.
